Heme biosynthesis in Mucispirillum schaedleri ASF457

Genome GCF_000487995.2 (Deferribacterota); 11 of 14 orthologous groups present.

- GlnS, Glutamyl-tRNA synthetase (COG0008; EC 6.1.1.17): N508_RS04625 (WP_023275233.1, 485 aa)
  tRNA(Glu) + L-glutamate + ATP = L-glutamyl-tRNA(Glu) + AMP + diphosphate
- HemA, Glutamyl-tRNA reductase (COG0373; EC 1.2.1.70): N508_RS10845 (WP_023276926.1, 429 aa)
  (S)-4-amino-5-oxopentanoate + tRNA(Glu) + NADP(+) = L-glutamyl-tRNA(Glu) + NADPH + H(+)
- HemL, Glutamate-1-semialdehyde aminotransferase (COG0001; EC 5.4.3.8): N508_RS02165 (WP_023276444.1, 421 aa)
  (S)-4-amino-5-oxopentanoate = 5-aminolevulinate
- HemB, Delta-aminolevulinic acid dehydratase (porphobilinogen synthase) (COG0113; EC 4.2.1.24): N508_RS10830 (WP_023276923.1, 322 aa)
  2 5-aminolevulinate = porphobilinogen + 2 H2O + H(+)
- HemC, Porphobilinogen deaminase (COG0181; EC 2.5.1.61): N508_RS10840 (WP_023276925.1, 307 aa)
  4 porphobilinogen + H2O = hydroxymethylbilane + 4 NH4(+)
- HemD, Uroporphyrinogen-III synthase (COG1587; EC 4.2.1.75): N508_RS05515 (WP_023275407.1, 497 aa), N508_RS10835 (WP_023276924.1, 234 aa)
  hydroxymethylbilane = uroporphyrinogen III + H2O
- HemE, Uroporphyrinogen-III decarboxylase (COG0407; EC 4.1.1.37): N508_RS03870 (WP_023275089.1, 335 aa)
  uroporphyrinogen III + 4 H(+) = coproporphyrinogen III + 4 CO2
- HemN, Coproporphyrinogen III oxidase, SAM-dependent (COG0635; EC 1.3.98.3): N508_RS04005 (WP_023275117.1, 361 aa)
  coproporphyrinogen III + 2 S-adenosyl-L-methionine = protoporphyrinogen IX + 2 5'-deoxyadenosine + 2 L-methionine + 2 CO2
- HemY, Protoporphyrinogen IX oxidase (COG1232; EC 1.3.3.4): N508_RS05635 (WP_023275431.1, 455 aa)
  protoporphyrinogen IX + 3 O2 = protoporphyrin IX + 3 H2O2
- HemH, Protoheme ferro-lyase (ferrochelatase) (COG0276; EC 4.99.1.1): N508_RS03865 (WP_023275088.1, 321 aa)
- CysG2, Siroheme synthase (precorrin-2 oxidase/ferrochelatase domain) (COG1648; EC 1.3.1.76): N508_RS05520 (WP_023275408.1, 151 aa)
  precorrin-2 + NAD(+) = sirohydrochlorin + NADH + 2 H(+)
Not found in this genome: HemF (COG0408), FldA (COG0716), HemJ (COG1981)
